MapMan bin: RNA biosynthesis > RNA polymerase III-dependent transcription > TFIIIe transcription factor complex > RPC34 component
Species: Galdieria sulphuraria
Database: MapMan bin assignment (Mercator4 X4, Ensembl Plants 39)
Identifier: 15.4.5.2
Parent bin: RNA biosynthesis > RNA polymerase III-dependent transcription > TFIIIe transcription factor complex

Genes assigned to this bin (1):
- Gasu_00360 (DNA-directed RNA polymerase III subunit C34)
